Acetoin degradation in Brachybacterium phenoliresistens

Class: Ketone degradation. Proteins placed by automatic annotation (unreviewed entries).

Other members. Genes: BF93_14075 (Z9JVY1)
